AGORA2 Dorea longicatena ERR2221271: Reactions with no subsystem
Organism: Dorea longicatena ERR2221271
9 reactions and 9 genes.

- ADP [cytosol] + 4 H+ [extracellular space] + phosphate [cytosol] -> ATP [cytosol] + H2O [cytosol] + 3 H+ [cytosol]. ATP synthase (four protons for one ATP) (EC 3.6.3.14), encoded by unknown gene and ERR2221271.contigs.RAST.CDS.1385 and ERR2221271.contigs.RAST.CDS.1382 and ERR2221271.contigs.RAST.CDS.1383 and unknown gene and (ERR2221271.contigs.RAST.CDS.3187 or ERR2221271.contigs.RAST.CDS.1386) and unknown gene and ERR2221271.contigs.RAST.CDS.1384 and unknown gene.
- Dimethyl sulfoxide + Menaquinol 8 -> Dimethyl sulfide + H2O + Menaquinone 8 in the cytosol. Dimethyl sulfoxide reductase (Menaquinol 8) (EC 1.8.5.3), encoded by ERR2221271.contigs.RAST.CDS.276 and unknown genes.
- 0.0030965 10-Formyltetrahydrofolate + 0.0030965 2-Demethylmenaquinone 8 + 0.0030965 5-Methyltetrahydrofolate + 0.0030965 acyl carrier protein + 0.025011 Peptidoglycan polymer (n subunits) + 0.0030965 Adenosylcobalamin + 0.42793 L-alanine + 0.0030965 S-Adenosyl-L-methionine + 0.2467 L-arginine + 0.20083 L-asparagine + 0.20083 L-aspartate + 40.1102 ATP + 0.0030965 calcium(2+) + 0.0030965 Chloride + 0.010648 cardiolipin (tetraoctadecanoyl, n-C18:0) + 0.010648 cardiolipin (14-methyl-hexadecanoyl, anteiso-C17) + 0.010648 cardiolipin (15-methyl-hexadecanoyl, iso-C17) + 0.0030965 CoA + 0.0030965 Co2+ + 0.084104 CTP + 0.0030965 Cu2+ + 0.076147 L-cysteine + 0.018892 dATP + 0.013152 dCTP + 0.013152 dGTP + DNA replication + 0.018892 dTTP + 0.0030965 FAD + 0.0030965 Fe2+ + 0.0030965 Fe3+ + 0.21909 L-glutamine + 0.21909 L-glutamate + 0.50987 Glycine + 0.001806 glycerol teichoic acid (n=45), linked, unsubstituted + 0.001806 glycerol teichoic acid (n=45), linked, D-ala substituted + 0.001806 glycerol teichoic acid (n=45), linked, glucose substituted + 0.0030965 Reduced glutathione + 0.13541 GTP + 35.5403 H2O + 0.079264 L-histidine + 0.2418 L-isoleucine + 0.0030965 potassium + 0.37539 L-leucine + 0.28544 L-lysine + 0.1278 L-methionine + 0.0030965 magnesium + 0.0030965 Mn2+ + 0.0030965 Menaquinone 8 + 0.0030965 NAD+ + 0.0030965 NADP+ + 0.010648 phosphatidylethanolamine (dioctadecanoyl, n-C18:0) + 0.010648 Phosphatidylethanolamine (14-methyl-hexadecanoyl, anteiso-C17) + 0.010648 Phosphatidylethanolamine (15-methyl-hexadecanoyl, iso-C17) + 0.010648 Phosphatidylglycerol (dioctadecanoyl, n-C18:0) + 0.010648 Phosphatidylglycerol (14-methyl-hexadecanoyl, anteiso-C17) + 0.010648 Phosphatidylglycerol (15-methyl-hexadecanoyl, iso-C17) + 0.15452 L-phenylalanine + 0.0030965 Protoheme + 0.18435 L-proline + Protein biosynthesis + 0.0030965 Putrescine + 0.0030965 Pyridoxal 5-phosphate + 0.0030965 Ubiquinone-8 + 0.0030965 Riboflavin + RNA transcription + 0.17946 L-serine + 0.0030965 Siroheme + 0.0030965 sulfate + 0.0030965 Spermidine + 0.001885 minor teichoic acid (acetylgalactosamine glucose phosphate, n=30) + 0.0030965 5,6,7,8-Tetrahydrofolate + 0.0030965 Thiamine diphosphate + 0.21107 L-threonine + 0.047202 L-tryptophan + 0.12068 L-tyrosine + 0.025011 Undecaprenyl diphosphate + 0.090832 UTP + 0.35223 L-valine + 0.0030965 Zinc -> 0.025011 Peptidoglycan polymer (n-1 subunits) + 40 ADP + 0.0030965 apoprotein + Produced biomass + 0.0030965 Cobinamide + 0.0030965 5,6-Dimethylbenzimidazole + 40 H+ + 39.9969 phosphate + 0.48461 Diphosphate in the cytosol. bio1, no gene assigned.
- 2-Demethylmenaquinol 8 + Dimethyl sulfoxide -> 2-Demethylmenaquinone 8 + Dimethyl sulfide + H2O in the cytosol. Dimethyl sulfoxide reductase (Demethylmenaquinol 8) (EC 1.8.5.3), encoded by ERR2221271.contigs.RAST.CDS.276 and unknown genes.
- Reduced ferredoxin -> Oxidized ferredoxin + Hydrogen in the cytosol. hydrogen:ferredoxin oxidoreductase (EC 1.12.7.2), no gene assigned.
- 2 H+ [cytosol] + Nitrate [cytosol] + Ubiquinol-8 [cytosol] -> H2O [cytosol] + 2 H+ [extracellular space] + Nitrite [cytosol] + Ubiquinone-8 [cytosol]. Nitrate reductase (Ubiquinol-8) (EC 1.7.99.4), encoded by ERR2221271.contigs.RAST.CDS.2954 or unknown genes and ERR2221271.contigs.RAST.CDS.1039).
- 2 H+ [cytosol] + Menaquinol 8 [cytosol] + Nitrate [cytosol] -> H2O [cytosol] + 2 H+ [extracellular space] + Menaquinone 8 [cytosol] + Nitrite [cytosol]. Nitrate reductase (Menaquinol-8) (EC 1.7.99.4), encoded by ERR2221271.contigs.RAST.CDS.2954.
- H+ + Menaquinol 8 + Trimethylamine N-oxide -> H2O + Menaquinone 8 + trimethylamine in the cytosol. Trimethylamine N-oxide reductase (menaquinol 8) (EC 1.6.6.9), encoded by ERR2221271.contigs.RAST.CDS.276 and unknown genes.
- 2-Demethylmenaquinol 8 + H+ + Trimethylamine N-oxide -> 2-Demethylmenaquinone 8 + H2O + trimethylamine in the cytosol. Trimethylamine N-oxide reductase (demethylmenaquinol 8) (EC 1.6.6.9), encoded by ERR2221271.contigs.RAST.CDS.276 and unknown genes.

Genes: ERR2221271.contigs.RAST.CDS.1385, ERR2221271.contigs.RAST.CDS.1382, ERR2221271.contigs.RAST.CDS.1383, ERR2221271.contigs.RAST.CDS.3187, ERR2221271.contigs.RAST.CDS.1386, ERR2221271.contigs.RAST.CDS.1384, ERR2221271.contigs.RAST.CDS.276, ERR2221271.contigs.RAST.CDS.2954, ERR2221271.contigs.RAST.CDS.1039